Wybutosine-tRNA(Phe) biosynthesis in Coleophoma crateriformis

Class: tRNA modification. Proteins placed by automatic annotation (unreviewed entries).

Member: tRNA 4-demethylwyosine synthase (AdoMet-dependent) (EC 4.1.3.44). Genes: BP5796_05310 (A0A3D8S2T7)
  N(1)-methylguanosine(37) in tRNA(Phe) + pyruvate + S-adenosyl-L-methionine = 4-demethylwyosine(37) in tRNA(Phe) + 5'-deoxyadenosine + L-methionine + CO2 + H2O [RHEA:36347]
Member: tRNA(Phe) (4-demethylwyosine(37)-C(7)) aminocarboxypropyltransferase (EC 2.5.1.114). Genes: BP5796_08144 (A0A3D8RDQ9)
  4-demethylwyosine(37) in tRNA(Phe) + S-adenosyl-L-methionine = 4-demethyl-7-[(3S)-3-amino-3-carboxypropyl]wyosine(37) in tRNA(Phe) + S-methyl-5'-thioadenosine + H(+) [RHEA:36355]
Member: tRNA(Phe) {7-[3-amino-3-(methoxycarbonyl)propyl]wyosine(37)-N}-methoxycarbonyltransferase (EC 2.3.1.231); tRNA(Phe) [7-(3-amino-3-carboxypropyl)wyosine(37)-O]-methyltransferase (EC 2.1.1.290). Genes: BP5796_04045 (A0A3D8SHC0)
  7-[(3S)-(3-amino-3-methoxycarbonyl)propyl]wyosine(37) in tRNA(Phe) + S-adenosyl-L-methionine + CO2 = wybutosine(37) in tRNA(Phe) + S-adenosyl-L-homocysteine + 2 H(+) [RHEA:37119]
  7-[(3S)-3-amino-3-carboxypropyl]wyosine(37) in tRNA(Phe) + S-adenosyl-L-methionine = 7-[(3S)-(3-amino-3-methoxycarbonyl)propyl]wyosine(37) in tRNA(Phe) + S-adenosyl-L-homocysteine [RHEA:36903]
